Organism: Miscanthus sinensis
Source: MsinensisCyc enzyme list, placed on PMN pathways by enzyme name (computationally predicted pathway/genome database)

Steps:
1. oleoyl-CoA + a glycerolipid <=> a [glycerolipid]-oleate + coenzyme A (EC 2.3.1.23)
   no enzyme is linked to this step in the database
2. a [glycerolipid]-oleate + 2 reduced ferredoxin [iron-sulfur] cluster + dioxygen + 2 H+ => a [glycerolipid]-linoleate + 2 oxidized ferredoxin [iron-sulfur] cluster + 2 H2O (EC 1.14.19.23)
   no enzyme is linked to this step in the database
3. a [glycerolipid]-oleate + 2 ferrocytochrome b5 + dioxygen + 2 H+ => a [glycerolipid]-linoleate + 2 ferricytochrome b5 + 2 H2O (EC 1.14.19.22)
   enzyme: oleoyl-lipid 12-desaturase, encoded by Misin13G117600, Misin07G299600
   follows step 1
4. a [glycerolipid]-linoleate + coenzyme A => linoleoyl-CoA + a glycerolipid (EC 2.3.1.23)
   no enzyme is linked to this step in the database
   follows step 2

Genes (2): Misin13G117600, Misin07G299600

This is the pathway linoleate biosynthesis I (plants)

Identifier: PWY-5995
Pathway class: Linoleate Biosynthesis
Linked pathways: oleoyl-CoA -> oleate biosynthesis I (plants); a [glycerolipid]-linoleate -> α-linolenate biosynthesis I (plants and red algae)
Evidence in the reference record: curator inference

Summary (from the reference record of this pathway):
Linoleate (18:2) is a polyunsaturated fatty acid that is abundant in many vegetable oils, especially safflower and sunflower oils. It is an essential dietary requirement for all mammals that lack the delta12 desaturase that produces it. Linolenate (18:3), a further desaturated form from linoleate is the precursor of plant hormone jasmonic acids. Linoleate is derived from oleate (18:1). The second double bound was inserted after oleate is attached to lipids (see glycolipid desaturation, phospholipid desaturation). As depicted here, free oleate after released from oleoyl-[acp], is activated as oleoyl-CoA. Oleoyl-CoA is then incorporated into lipids and is further desaturated to linoleoyl groups.
